A KEGG organism pathway
Organism: Bosea vaviloviae (Prokaryotes > Bacteria > Alphaproteobacteria > Allobosea)
Genes are placed on KEGG's reference pathway by orthology. The organism may not use every step.

Reactions:
(2E)-5-Methylhexa-2,4-dienoyl-CoA => 3-Hydroxy-5-methylhex-4-enoyl-CoA. (2E)-5-Methylhexa-2,4-dienoyl-CoA + H2O <=> 3-Hydroxy-5-methylhex-4-enoyl-CoA (R08093, EC 4.2.1.17). Catalysed by enoyl-CoA hydratase: BHK69_05120; 3-hydroxyacyl-CoA dehydrogenase / enoyl-CoA hydratase / 3-hydroxybutyryl-CoA epimerase: BHK69_10670.
3-Hydroxy-5-methylhex-4-enoyl-CoA => 5-Methyl-3-oxo-4-hexenoyl-CoA. 3-Hydroxy-5-methylhex-4-enoyl-CoA + NAD+ <=> 5-Methyl-3-oxo-4-hexenoyl-CoA + NADH + H+ (R08094, EC 1.1.1.35). Catalysed by 3-hydroxyacyl-CoA dehydrogenase / enoyl-CoA hydratase / 3-hydroxybutyryl-CoA epimerase: BHK69_10670.
cis-2-Methyl-5-isopropylhexa-2,5-dienoyl-CoA => 3-Hydroxy-2,6-dimethyl-5-methylene-heptanoyl-CoA. cis-2-Methyl-5-isopropylhexa-2,5-dienoyl-CoA + H2O <=> 3-Hydroxy-2,6-dimethyl-5-methylene-heptanoyl-CoA (R06411, EC 4.2.1.17). Catalysed by enoyl-CoA hydratase: BHK69_05120; 3-hydroxyacyl-CoA dehydrogenase / enoyl-CoA hydratase / 3-hydroxybutyryl-CoA epimerase: BHK69_10670.
trans-2-Methyl-5-isopropylhexa-2,5-dienoyl-CoA => 3-Hydroxy-2,6-dimethyl-5-methylene-heptanoyl-CoA. trans-2-Methyl-5-isopropylhexa-2,5-dienoyl-CoA + H2O <=> 3-Hydroxy-2,6-dimethyl-5-methylene-heptanoyl-CoA (R06412, EC 4.2.1.17). Catalysed by enoyl-CoA hydratase: BHK69_05120; 3-hydroxyacyl-CoA dehydrogenase / enoyl-CoA hydratase / 3-hydroxybutyryl-CoA epimerase: BHK69_10670.
Links (R)-(+)-Citronellal and Citronellate. (R)-(+)-Citronellal + NAD+ + H2O <=> Citronellate + NADH + H+ (R08087, EC 1.2.1.-). Catalysed by citronellol/citronellal dehydrogenase: BHK69_11820.
Links (S)-(-)-Citronellal and Citronellate. (S)-(-)-Citronellal + NAD+ + H2O <=> Citronellate + NADH + H+ (R08096, EC 1.2.1.-). Catalysed by citronellol/citronellal dehydrogenase: BHK69_11820.
Links beta-Citronellol and (R)-(+)-Citronellal. beta-Citronellol + NAD+ <=> (R)-(+)-Citronellal + NADH + H+ (R10125, EC 1.1.1.-). Catalysed by citronellol/citronellal dehydrogenase: BHK69_11820.
Links (-)-Citronellol and (S)-(-)-Citronellal. (-)-Citronellol + NAD+ <=> (S)-(-)-Citronellal + NADH + H+ (R10126, EC 1.1.1.-). Catalysed by citronellol/citronellal dehydrogenase: BHK69_11820.

Name of this pathway: Pinene, camphor and geraniol degradation - Bosea vaviloviae
KEGG pathway bvv00907
Class: Metabolism > Metabolism of terpenoids and polyketides
